23S rRNA modification in Sinomicrobium kalidii HD2P242

Genome GCF_021183825.1 (Bacteroidota); 4 of 12 orthologous groups present.

- RlmH, 23S rRNA pseudoU1915 N3-methylase RlmH (COG1576; EC 2.1.1.177): LS482_RS00350 (WP_233029750.1, 157 aa)
  pseudouridine(1915) in 23S rRNA + S-adenosyl-L-methionine = N(3)-methylpseudouridine(1915) in 23S rRNA + S-adenosyl-L-homocysteine + H(+)
- RlmL, 23S rRNA G2445 N2-methylase RlmL (COG0116; EC 2.1.1.173): LS482_RS12385 (WP_233027836.1, 387 aa)
  guanosine(2445) in 23S rRNA + S-adenosyl-L-methionine = N(2)-methylguanosine(2445) in 23S rRNA + S-adenosyl-L-homocysteine + H(+)
- RlmN, 23S rRNA A2503 and tRNA A37 adenine C2-methylase RlmN (COG0820; EC 2.1.1.192): LS482_RS03890 (WP_233030442.1, 346 aa)
  (1) adenosine(2503) in 23S rRNA + 2 reduced [2Fe-2S]-[ferredoxin] + 2 S-adenosyl-L-methionine = 2-methyladenosine(2503) in 23S rRNA + 5'-deoxyadenosine + L-methionine + 2 oxidized [2Fe-2S]-[ferredoxin] + S-adenosyl-L-homocysteine. (2) adenosine(37) in tRNA + 2 reduced [2Fe-2S]-[ferredoxin] + 2 S-adenosyl-L-methionine = 2-methyladenosine(37) in tRNA + 5'-deoxyadenosine + L-methionine + 2 oxidized [2Fe-2S]-[ferredoxin] + S-adenosyl-L-homocysteine
- RluA, 23S rRNA- or tRNA-specific pseudouridine synthase RluA (COG0564; EC 5.4.99.28;EC 5.4.99.29): LS482_RS02775 (WP_233030229.1, 342 aa), LS482_RS21505 (WP_233031867.1, 232 aa)
  uridine(32) in tRNA = pseudouridine(32) in tRNA; uridine(746) in 23S rRNA = pseudouridine(746) in 23S rRNA
Not found in this genome: RlmE (COG0293), RlmF (COG3129), RlmJ (COG2961), RlmK (COG1092), RlmM (COG2933), RlhA (COG0826), MrnC (COG1939), YhaM (COG3481)
